(R)-pantothenate biosynthesis in Blastococcus haudaquaticus

Class: Cofactor biosynthesis. Proteins placed by automatic annotation (unreviewed entries).

Sub-pathway: (R)-pantoate from 3-methyl-2-oxobutanoate
Step 1 of 2: 3-methyl-2-oxobutanoate hydroxymethyltransferase (EC 2.1.2.11). Genes: panB (SAMN06272739_3881, A0A286H585)
  (6R)-5,10-methylene-5,6,7,8-tetrahydrofolate + 3-methyl-2-oxobutanoate + H2O = 2-dehydropantoate + (6S)-5,6,7,8-tetrahydrofolate [RHEA:11824]
Step 2 of 2: 2-dehydropantoate 2-reductase (EC 1.1.1.169). Genes: SAMN06272739_2437 (A0A286GXA7)
  (R)-pantoate + NADP(+) = 2-dehydropantoate + NADPH + H(+) [RHEA:16233]

Sub-pathway: beta-alanine from L-aspartate
Step 1 of 1: aspartate 1-decarboxylase (EC 4.1.1.11). Genes: panD (SAMN06272739_2771, A0A286GYZ7)
  L-aspartate + H(+) = beta-alanine + CO2 [RHEA:19497]

Sub-pathway: (R)-pantothenate from (R)-pantoate and beta-alanine
Step 1 of 1: pantoate--beta-alanine ligase (AMP-forming) (EC 6.3.2.1). Genes: panC (SAMN06272739_2770, A0A286GZX6)
  (R)-pantoate + beta-alanine + ATP = (R)-pantothenate + AMP + diphosphate + H(+) [RHEA:10912]
